LOC102549828
Organism: Rattus norvegicus (translated from human by orthology)
Identifier: M0R9P6

Regulation collected from pathway and interaction resources:
- Tp53 (Cellular tumor antigen p53) regulates transcription of LOC102549828 [HOCOMOCO, PAZAR, DoRothEA confidence C; PMID 21394211]
- Binding partners, no direction known: A0A0G2JXZ6 [HuRI, IntAct; PMID 27107012, 32296183]; A0A8I6GAS1 [HuRI, IntAct; PMID 25416956, 29892012, 32296183]; A6HIY5 [HuRI, IntAct; PMID 25416956, 29892012, 32296183]; A6JK76 [HuRI, IntAct; PMID 25416956, 29892012, 32296183]; A6K0P9 [HuRI, IntAct; PMID 25416956, 29892012, 31515488, 32296183]; Adamtsl4 [HuRI, IntAct; PMID 25416956, 32296183]; D3ZNY7 [HuRI, IntAct; PMID 25416956, 29892012, 32296183]; ENSRNOG00000068861 [HuRI, IntAct; PMID 25416956, 29892012, 32296183]; Krtap1-1 [HuRI, IntAct; PMID 27107012, 32296183]; Krtap1-3 [HuRI, IntAct; PMID 27107012, 32296183]; Krtap1-5 [HuRI, IntAct; PMID 27107012, 32296183]; Krtap10-1 [HuRI, IntAct; PMID 25416956, 29892012, 32296183]; Krtap10-10l2 [HuRI, IntAct; PMID 25416956, 29892012, 32296183]; Krtap10-1l1 [HuRI, IntAct; PMID 25416956, 29892012, 32296183]; Krtap10-8l1 [HuRI, IntAct; PMID 25416956, 29892012, 32296183]; Krtap10-9 [HuRI, IntAct; PMID 25416956, 29892012, 32296183]; Krtap3-2 [HuRI, IntAct; PMID 25416956, 29892012, 31515488, 32296183]; LOC100909494 [HuRI, IntAct; PMID 25416956, 29892012, 32296183]; Rgs20 [HuRI, IntAct; PMID 25416956, 29892012, 31515488, 32296183]